Salmonella enterica subsp. enterica FDAARGOS_320
================================================

Carbohydrate-active enzymes of this genome, by CAZy family (locus or protein name [GenBank protein]).
Taxonomy ID: 59201
Lineage: cellular organisms; Bacteria; Pseudomonadati; Pseudomonadota; Gammaproteobacteria; Enterobacterales; Enterobacteriaceae; Salmonella; Salmonella enterica
Glycoside Hydrolases (GH) in 53 proteins; GlycosylTransferases (GT) in 47 proteins; Carbohydrate Esterases (CE) in 3 proteins; Carbohydrate-Binding Modules (CBM) in 12 proteins

GH1
  CEP98_05285 [AVL65999.1]
  CEP98_09145 [AVL66702.1]
GH3
  CEP98_19280 [AVL68539.1]
  CEP98_13750 [AVL67530.1]
GH4
  CEP98_02515 [AVL65512.1]
  CEP98_18685 [AVL68428.1]
GH8
  CEP98_06145 [AVL69667.1]
GH13
  CEP98_01710 (TreC) [AVL65363.1]
  CEP98_17390 (TreY) [AVL68189.1]
  CEP98_05880 [AVL66108.1]
  CEP98_15145 [AVL67786.1]
GH18+CBM5
  CEP98_00835 [AVL65208.1]
GH19
  CEP98_15640 (fragment) [AVL67874.1]
  CEP98_14795 [AVL67717.1]
GH19+CBM73
  CEP98_24345 [AVL69444.1]
GH23
  CEP98_01015 [AVL65243.1]
  CEP98_16060 [AVL67950.1]
  CEP98_02950 [AVL65593.1]
  CEP98_08800 [AVL66641.1]
  CEP98_10090 (IagB) [AVL66874.1]
  CEP98_11570 [AVL67132.1]
GH23+CBM50+CBM50
  CEP98_24205 [AVL69422.1]
GH24
  CEP98_00475 (fragment) [AVL65139.1]
  CEP98_11300 [AVL67083.1]
  CEP98_06210 (fragment) [AVL66167.1]
  CEP98_20280 [AVL68720.1]
GH30
  CEP98_01835 [AVL65388.1]
GH31
  CEP98_05435 [AVL66023.1]
  CEP98_04005 [AVL65781.1]
  CEP98_00715 [AVL65184.1]
GH33
  CEP98_19045 [AVL68495.1]
GH37
  CEP98_06220 (TreF) [AVL66169.1]
  CEP98_16075 (TreA) [AVL67953.1]
GH43
  CEP98_24795 [AVL69528.1]
GH73
  CEP98_05890 [AVL69665.1]
  CEP98_19420 (FlgJ) [AVL68565.1]
GH77
  CEP98_06665 [AVL66254.1]
GH102
  CEP98_09500 [AVL66766.1]
GH103
  CEP98_10330 [AVL66921.1]
GH105
  CEP98_15410 [AVL67834.1]
GH108
  CEP98_00845 [AVL65210.1]
GH127
  CEP98_05805 [AVL66093.1]
GH186
  CEP98_19595 (MdoG) [AVL69778.1]
  CEP98_17055 (MdoD) [AVL68126.1]
GHnc
  CEP98_00285 [AVL65161.1]
  CEP98_25930 [AVL69939.1]
  CEP98_05145 [AVL65972.1]
  CEP98_19330 [AVL68548.1]
GT1
  CEP98_10665 [AVL66979.1]
GT2
  CEP98_06135 (BcsA) [AVL66153.1]
  CEP98_14170 (RfbN) [AVL67611.1]
  CEP98_03020 [AVL65607.1]
  CEP98_05660 [AVL66064.1]
  CEP98_14040 (WcaE) [AVL67585.1]
  CEP98_13030 [AVL67398.1]
  CEP98_14020 [AVL67581.1]
  CEP98_22625 [AVL69135.1]
  CEP98_19590 [AVL68597.1]
  CEP98_14160 (RfbV) [AVL67609.1]
  CEP98_21775 [AVL68983.1]
  CEP98_21755 [AVL68979.1]
GT4
  CEP98_14030 (WcaC) [AVL67583.1]
  CEP98_21770 [AVL68982.1]
  CEP98_05600 [AVL66052.1]
  CEP98_14095 (WcaL) [AVL67596.1]
  CEP98_05625 [AVL66057.1]
  CEP98_14165 [AVL67610.1]
  CEP98_05580 [AVL66050.1]
  CEP98_14065 (WcaI) [AVL67590.1]
GT5
  CEP98_06560 [AVL66234.1]
GT8
  CEP98_05605 [AVL66053.1]
  CEP98_05610 (RfaJ) [AVL66054.1]
GT9
  CEP98_05635 [AVL66059.1]
  CEP98_05575 [AVL66049.1]
  CEP98_05640 [AVL66060.1]
GT19
  CEP98_24365 [AVL69448.1]
GT20
  CEP98_15325 [AVL67817.1]
GT26
  CEP98_04475 [AVL65860.1]
GT28
  CEP98_24910 (MurG) [AVL69550.1]
GT30
  CEP98_05570 [AVL66048.1]
GT35
  CEP98_06565 [AVL66235.1]
  CEP98_06660 [AVL66253.1]
GT51
  CEP98_11770 [AVL67170.1]
  CEP98_24580 (MrcB) [AVL69489.1]
  CEP98_06770 [AVL66274.1]
  CEP98_07650 [AVL66435.1]
GT56
  CEP98_04485 [AVL65862.1]
GT73
  CEP98_05620 [AVL66056.1]
GT83
  CEP98_13015 [AVL67395.1]
GT119
  CEP98_24915 [AVL69551.1]
  CEP98_22190 [AVL69054.1]
GT120
  CEP98_04480 [AVL65861.1]
GT121
  CEP98_05630 [AVL66058.1]
GTnc
  CEP98_21750 [AVL68978.1]
  CEP98_03275 [AVL65651.1]
CE8
  CEP98_21415 [AVL68928.1]
CE9
  CEP98_21970 [AVL69021.1]
CE11
  CEP98_24880 (LpxC) [AVL69544.1]
CBM34+GH13
  CEP98_23455 [AVL69289.1]
CBM48+GH13
  CEP98_17395 (GlgX) [AVL68190.1]
  CEP98_06550 [AVL66232.1]
  CEP98_06545 [AVL66231.1]
  CEP98_17385 (TreZ) [AVL68188.1]
CBM50
  CEP98_09845 [AVL66828.1]
  CEP98_10550 [AVL66957.1]
  CEP98_09225 [AVL66718.1]
  CEP98_15525 [AVL67855.1]